Organism: Carpinus fangiana
Source: MapMan bin assignment (PLAZA 5.0)

Genes assigned to this bin (4):
Cfa010562, Cfa021212, Cfa024804, Cfa016658

MapMan bin: Protein biosynthesis > ribosome biogenesis > small ribosomal subunit (SSU) > SSU proteome > component RPS17
Identifier: 17.1.3.1.19
Parent bin: Protein biosynthesis > ribosome biogenesis > small ribosomal subunit (SSU) > SSU proteome
